Target: Cyp7a1
Organism: Mus musculus (translated from human by orthology)
Identifier: Q64505
Protein name: Cytochrome P450 7A1

Regulation collected from pathway and interaction resources:
Hnf4a (Hepatocyte nuclear factor 4-alpha) acts on Cyp7a1 [SPIKE; PMID 11544200, 15933209, 9799805]
Foxa2 (Hepatocyte nuclear factor 3-beta) acts on Cyp7a1 [SPIKE; PMID 11544200]
Foxm1 acts on Cyp7a1 [SPIKE; PMID 15933209]
Signalling regulators without a cited paper, each inhibits Cyp7a1: Nr0b2, Smad3, Tgfb1 [Wang]
Signalling regulators without a cited paper, each activates Cyp7a1: Ppara, Rxra, Rxrb, Rxrg [Wang]
Nr0b2 (Nuclear receptor subfamily 0 group B member 2) represses transcription of Cyp7a1 [ExTRI, GEREDB, GOA, KEGG, NTNU.Curated, TRRUST; PMID 11030332, 11518759, 12525500, 15314177, 15358835, 15581596, 15817812, 16049268, 17145766, 17654698, 18323469, 19056864, 19085950, 19346330, 19805516, 20375098, 21566081, 21817852, 21963511, 23038264]
Nr1h4 (Bile acid receptor) represses transcription of Cyp7a1 [ExTRI, GEREDB, TRRUST, DoRothEA confidence D; PMID 10334992, 10673288, 10753890, 11518759, 12062085, 14684751, 15817812, 17054913, 17135343, 17690173, 17720959, 18323469, 19056864, 19085950, 19237543, 19805516, 20338915, 20699090, 22365756, 22683342]
Hnf4a (Hepatocyte nuclear factor 4-alpha) represses transcription of Cyp7a1 [DoRothEA-A, ExTRI, GEREDB, HTRI, HTRIdb, IntAct, NTNU.Curated, ORegAnno, PAZAR, TRRUST, DoRothEA confidence A; PMID 10627496, 11402042, 15322103, 15331348, 15933209, 16049268, 16323215, 16488887, 16492670, 17603092, 17636037, 17660447, 17920062, 21963511, 23038264, 23626788, 9013589, 9799805]
Nr5a2 represses transcription of Cyp7a1 [ExTRI, GEREDB, HOCOMOCO, IntAct, JASPAR, NTNU.Curated, DoRothEA confidence C; PMID 10359768, 11030332, 11518759, 15143151, 15205472, 16049268, 17690173, 18323469, 20375098, 21963511, 23038264]
Nr1h3 (Oxysterols receptor LXR-alpha) induces transcription of Cyp7a1 [ExTRI, GOA, TFactS; PMID 10403849, 11179691, 12917410, 14960721, 16260782, 17054913, 17660447, 17690173, 21963511, 9013544]
Dbp (D site-binding protein) induces transcription of Cyp7a1 [ExTRI, NTNU.Curated, SIGNOR, TRRUST, DoRothEA confidence D; PMID 15066123, 17660447, 8405996, 8617210, 9398001]
Nr2f2 (COUP transcription factor 2) induces transcription of Cyp7a1 [ExTRI, NTNU.Curated, TFactS; PMID 10403849, 10627496, 23458092, 9092518, 9799805]
Ppara (Peroxisome proliferator-activated receptor alpha) represses transcription of Cyp7a1 [ExTRI, KEGG, NTNU.Curated, RegNetwork, TRED, DoRothEA confidence A; PMID 10744771, 10777541, 11042130, 14960721, 17660447]
Foxo1 (Forkhead box protein O1) represses transcription of Cyp7a1 [ExTRI, GEREDB, IntAct, NTNU.Curated; PMID 16885156, 19237543, 19463968, 21817852]
Foxm1 induces transcription of Cyp7a1 [DoRothEA-A, ExTRI, HOCOMOCO, NTNU.Curated, ORegAnno, PAZAR, DoRothEA confidence A; PMID 15933209, 9013589, 9799805]
Nr1i2 (Nuclear receptor subfamily 1 group I member 2) represses transcription of Cyp7a1 [ExTRI, GEREDB, HTRI, HTRIdb, NTNU.Curated, DoRothEA confidence D; PMID 15322103, 15331348, 15629111]
Prox1 (Prospero homeobox protein 1) represses transcription of Cyp7a1 [ExTRI, GEREDB, IntAct, TRRUST, DoRothEA confidence A; PMID 15205472, 16488887, 23626788]
Rxra (Retinoic acid receptor RXR-alpha) represses transcription of Cyp7a1 [DoRothEA-A, ExTRI, GEREDB, HTRI, HTRIdb, KEGG, NTNU.Curated, TRRUST, DoRothEA confidence A; PMID 16049268, 19106115, 20338915]
Vdr (Vitamin D3 receptor) represses transcription of Cyp7a1 [DoRothEA-A, ExTRI, HTRI, HTRIdb, NTNU.Curated, TRRUST, DoRothEA confidence A; PMID 17054913, 19106115, 20371703]
Bhlhe41 (Class E basic helix-loop-helix protein 41) induces transcription of Cyp7a1 [ExTRI, NTNU.Curated; PMID 15066123, 17660447]
Klf9 induces transcription of Cyp7a1 [ExTRI, GEREDB, NTNU.Curated; PMID 10627496, 9875228]
Ncoa1 (Nuclear receptor coactivator 1) induces transcription of Cyp7a1 [ExTRI, GEREDB, SIGNOR; PMID 15143151, 16891307]
Nr1h2 (Oxysterols receptor LXR-beta) induces transcription of Cyp7a1 [GOA, TFactS; PMID 12917410, 9013544]
Ppargc1a (Peroxisome proliferator-activated receptor gamma coactivator 1-alpha) induces transcription of Cyp7a1 [IntAct, SIGNOR, TRRUST; PMID 16488887, 16891307]
Srebf1 (Sterol regulatory element-binding protein 1) represses transcription of Cyp7a1 [ExTRI, NTNU.Curated; PMID 15123650, 16885156]
Hdac7 (Histone deacetylase 7) represses transcription of Cyp7a1 [TRRUST; PMID 17654698]
Nfil3 (Nuclear factor interleukin-3-regulated protein) induces transcription of Cyp7a1 [ExTRI, NTNU.Curated; PMID 17660447]
Nr1d1 (Nuclear receptor subfamily 1 group D member 1) induces transcription of Cyp7a1 [ExTRI, NTNU.Curated; PMID 17660447]
Nr1d2 (Nuclear receptor subfamily 1 group D member 2) represses transcription of Cyp7a1 [ExTRI, NTNU.Curated; PMID 17660447]
Sirt1 (NAD-dependent protein deacetylase sirtuin-1) represses transcription of Cyp7a1 [NTNU.Curated; PMID 20375098]
Smad3 (SMAD family member 3) represses transcription of Cyp7a1 [ExTRI, NTNU.Curated, TRRUST, DoRothEA confidence D; PMID 17920062]
Sp1 induces transcription of Cyp7a1 [RegNetwork, TRED, TRRUST, DoRothEA confidence A; PMID 9875228]
Transcription factors without a cited paper, each regulates transcription of Cyp7a1: Foxa1, Foxa2 [PAZAR, TFe, DoRothEA confidence A]